One subsystem of Gut microbiome atlas model msp_1861, a genome-scale metabolic model of unclassified Fusobacterium (metagenomic species pangenome msp_1861): 7 reactions.
The model file names no subsystems; reactions are grouped by the subsystem or pathway that their identifiers have in BiGG, VMH, KEGG or MetaCyc, so a group may be only a fragment of its pathway.

1. carbon-monoxide,water:ferredoxin oxidoreductase, EC 1.2.7.4
   H2O + CO + Oxidizedferredoxin <=> CO2 + 3 H+ + Reducedferredoxin  (cytosol)

2. (2R)-O-phospho-3-sulfolactate sulfo-lyase, EC 4.4.1.19
   Phosphoenolpyruvate + Sulfite => (2R)-Phosphosulfolactate  (cytosol)

3. (R)-2-phospho-3-sulfolactate phosphohydrolase, EC 3.1.3.71
   H2O + (2R)-Phosphosulfolactate => Phosphate + H+ + (2R)-3-Sulfolactate  (cytosol)

4. rxn07849, EC 1.2.99.5
   H2O + Formylmethanofuran <=> Formate + Methanofuran  (cytosol)

5. ATP:D-fructose-6-phosphate 1-phosphotransferase, EC 2.7.1.11
   ATP + D-fructose-6-phosphate => ADP + D-fructose-1,6-bisphosphate  (cytosol)

6. D-Fructose-1,6-bisphosphate 1-phosphohydrolase, EC 3.1.3.11
   H2O + D-fructose-1,6-bisphosphate => Phosphate + H+ + D-fructose-6-phosphate  (cytosol)

7. D-Fructose-1,6-bisphosphate D-glyceraldehyde-3-phosphate-lyase, EC 4.1.2.13
   D-fructose-1,6-bisphosphate <=> Glycerone-phosphate + Glyceraldehyde3-phosphate  (cytosol)

Subsystem: Methane metabolism